# Solute transport > carrier-mediated transport > BART superfamily > AEC family

Organism: Digitaria exilis
Source: MapMan bin assignment (PLAZA 5.0)

Solute transport > carrier-mediated transport > BART superfamily > AEC family > auxin efflux transporter (PIN) (38):
Dexi1A01G0029470, Dexi1B01G0026010, Dexi2A01G0022480, Dexi2A01G0022490, Dexi2A01G0022560, Dexi2B01G0021000, Dexi2B01G0021010, Dexi2B01G0021080, Dexi3A01G0000030, Dexi3A01G0002040, Dexi3A01G0030080, Dexi3B01G0002050, Dexi4A01G0006050, Dexi4A01G0009350, Dexi4A01G0019690, Dexi4B01G0004800, Dexi4B01G0004810, Dexi4B01G0009720, Dexi4B01G0019210, Dexi5A01G0021570, Dexi5A01G0025170, Dexi5A01G0029870, Dexi5A01G0029880, Dexi5A01G0029890, Dexi5A01G0036890,
Dexi5B01G0021630, Dexi5B01G0025410, Dexi5B01G0030210, Dexi5B01G0030230, Dexi5B01G0036770, Dexi6A01G0019200, Dexi6B01G0018060, Dexi6B01G0018110, Dexi6B01G0018220, Dexi8A01G0002100, Dexi8B01G0001920, DexiUA01G0017390, DexiUA01G0020180

Solute transport > carrier-mediated transport > BART superfamily > AEC family > auxin transporter (PILS) (14):
Dexi2B01G0009180 Dexi9B01G0047660 Dexi2B01G0020190 Dexi9A01G0048260 Dexi5B01G0030950 Dexi2A01G0025530 Dexi2B01G0024150 Dexi2B01G0009190 Dexi2A01G0021630 Dexi2B01G0020200 Dexi2A01G0021620 Dexi1A01G0020060 Dexi2A01G0009880 Dexi5A01G0030630

Identifier: 24.2.5.2
Parent bin: Solute transport > carrier-mediated transport > BART superfamily
Child terms with annotated genes: Solute transport > carrier-mediated transport > BART superfamily > AEC family > auxin efflux transporter (PIN) (38); Solute transport > carrier-mediated transport > BART superfamily > AEC family > auxin transporter (PILS) (14)
